CTP biosynthesis via salvage pathway in Prunella himalayana

Class: Pyrimidine metabolism. Proteins placed by automatic annotation (unreviewed entries).

Sub-pathway: CTP from cytidine
Step 1 of 3: uridine/cytidine kinase (EC 2.7.1.48). Genes: Uck1 (PRUHIM_R14003, A0A7K5QU33)
  uridine + ATP = UMP + ADP + H(+) [RHEA:16825]
  cytidine + ATP = CMP + ADP + H(+) [RHEA:24674]
Step 1 of 3: uridine/cytidine kinase (EC 2.7.1.48). Genes: Uckl1_0 (PRUHIM_R02974, A0A7K5QUD2), Uck2 (PRUHIM_R14137, A0A7K5R4G3)
  cytidine + ATP = CMP + ADP + H(+) [RHEA:24674]
  uridine + ATP = UMP + ADP + H(+) [RHEA:16825]
